# Systemic Lupus Erythematosus 18

Organism: Mus musculus
Source: Rat Genome Database disease ontology annotations
Evidence codes: ISO sequence orthology

An autosomal recessive autoimmune disease characterized by renal and hematologic involvement. Caused by heterozygous mutation in the PLD4 gene on chromosome 14q32.

Genes annotated directly (1):
- Pld4 (phospholipase D family member 4): ISO from ClinVar; ISO from OMIM

Identifier: DOID:9009395
Synonyms: SLEB18
Parent terms: is a systemic lupus erythematosus
